Tyrosine metabolism in Moritella viscosa
Subsystem of EMBL GEMs Moritella viscosa, a genome-scale metabolic model of Moritella viscosa. It holds 7 reactions and 4 genes.
The model file names no subsystems; reactions are grouped by the subsystem or pathway that their identifiers have in BiGG, VMH, KEGG or MetaCyc, so a group may be only a fragment of its pathway.

1. 4 Hydroxyphenylpyruvateoxygen oxidoreductase (34HPPOR), EC 1.13.11.27
   3-(4-Hydroxyphenyl)pyruvate + O2 → CO2 + Homogentisate  (cytosol)
   Genes: hppD [WP_045108625_1]

2. Homogentisateoxygen 1 2 oxidoreductase  decyclizing (HGNTOR), EC 1.13.11.5
   O2 + Homogentisate → H+ + 4 Maleylacetoacetate  (cytosol)
   Genes: BT797_RS14505 [WP_045108624_1]

3. Maleylacetoacetate isomerase (MACACI), EC 5.2.1.2
   4 Maleylacetoacetate → 4 Fumarylacetoacetate  (cytosol)
   Genes: maiA [WP_045108622_1]

4. Fumarylacetoacetase (FUMAC), EC 3.7.1.2
   H2O + 4 Fumarylacetoacetate → Acetoacetate + Fumarate + H+  (cytosol)

5. 4 carboxy 2 hydroxymuconate 6 semialdehyde dehydrogenase (4C2HM6SADH), EC 1.2.1.60
   H2O + NAD+ + 2-Hydroxy-5-carboxymethylmuconate-Semialdehyde → 2 H+ + NADH + 5-Carboxymethyl-2-hydroxymuconate  (cytosol)

6. 2-hydroxyhepta-2,4-diene-1,7-dioate isomerase (HHDDI)
   2-Hydroxyhepta-2-4-dienedioate ⇌ 2-Oxohept-3-ene-1,7-dioate  (cytosol)
   Genes: WP_045112526.1

7. 2-oxo-hept-3-ene-1,7-dioate hydratase (OHEDH), EC 4.2.1.-
   H2O + 2-Oxohept-3-ene-1,7-dioate → 2,4-Dihydroxyhept-2-enedioate  (cytosol)

Genes: hppD, BT797_RS14505, WP_045112526.1, maiA